4 hydroxyphenylacetate catabolism in Mycobacterium malmoense IP1130001
Subsystem of EMBL GEMs Mycobacterium malmoense IP1130001, a genome-scale metabolic model of Mycobacterium malmoense IP1130001. It holds 7 reactions and 5 genes.
The model file names no subsystems; reactions are grouped by the subsystem or pathway that their identifiers have in BiGG, VMH, KEGG or MetaCyc, so a group may be only a fragment of its pathway.

1. 4 hydroxyphenylacetate 3 monooxygenase nadh (HPA3MO), EC 1.14.14.9
   H+ + Nicotinamide adenine dinucleotide - reduced + O2 + 4-Hydroxyphenylacetate -> H2O + Nicotinamide adenine dinucleotide + 3-4-Dihydroxyphenylacetate  (cytosol)
   Genes: WP_071510456.1

2. 3 4 dihydroxyphenylacetate 2 3 dioxygenase (DHPDO), EC 1.13.11.15
   O2 + 3-4-Dihydroxyphenylacetate -> H+ + 2-Hydroxy-5-carboxymethylmuconate-Semialdehyde  (cytosol)

3. 4 carboxy 2 hydroxymuconate 6 semialdehyde dehydrogenase (CMCMSAD), EC 1.2.1.60
   H2O + Nicotinamide adenine dinucleotide + 2-Hydroxy-5-carboxymethylmuconate-Semialdehyde -> 2 H+ + Nicotinamide adenine dinucleotide - reduced + 5-Carboxymethyl-2-hydroxymuconate  (cytosol)
   Genes: WP_083012141.1

4. 5 carboxymethyl 2 hydroxymuconate delta isomerase (CMHMI), EC 5.3.3.10
   5-Carboxymethyl-2-hydroxymuconate -> 5-Carboxy-2-oxohept-3-enedioate  (cytosol)

5. 5 carboxy 2 oxohept 3 enedioate decarboxylation (OPTCCL)
   H+ + 5-Carboxy-2-oxohept-3-enedioate -> CO2 + 2-Hydroxyhepta-2-4-dienedioate  (cytosol)
   Genes: WP_083010546.1

6. 2hh24dd hydratase (2HH24DDH)
   H2O + 2-Hydroxyhepta-2-4-dienedioate -> 4-Hydroxy-2-ketopimelate  (cytosol)
   Genes: WP_083011767.1

7. 4h2kpi Lyase (4H2KPILY), EC 4.1.2.52
   4-Hydroxy-2-ketopimelate -> Pyruvate + Succinic semialdehyde  (cytosol)
   Genes: WP_083012511.1